Organism: Anaeromicropila populeti. Proteins placed by automatic annotation (unreviewed entries).

Sub-pathway: cob(II)yrinate a,c-diamide from sirohydrochlorin (anaerobic route)
Step 10 of 10: cobyrinate a,c-diamide synthase (glutamine-hydrolyzing) (EC 6.3.5.11). Genes: cbiA (SAMN05661086_01329, A0A1I6J149)
  cob(II)yrinate + 2 L-glutamine + 2 ATP + 2 H2O = cob(II)yrinate a,c diamide + 2 L-glutamate + 2 ADP + 2 phosphate + 2 H(+) [RHEA:26289]

Sub-pathway: adenosylcobalamin from cob(II)yrinate a,c-diamide
Step 5 of 7: adenosylcobinamide-phosphate guanylyltransferase (EC 2.7.7.62); adenosylcobinamide kinase (EC 2.7.1.156). Genes: SAMN05661086_01331 (A0A1I6J0Z2), SAMN05661086_01333 (A0A1I6J187)
  adenosylcob(III)inamide phosphate + GTP + H(+) = adenosylcob(III)inamide-GDP + diphosphate [RHEA:22712]
  adenosylcob(III)inamide + GTP = adenosylcob(III)inamide phosphate + GDP + H(+) [RHEA:15765]
  adenosylcob(III)inamide + ATP = adenosylcob(III)inamide phosphate + ADP + H(+) [RHEA:15769]
Step 7 of 7: adenosylcobinamide-GDP ribazoletransferase (EC 2.7.8.26). Genes: cobS (SAMN05661086_01332, A0A1I6J0T7)
  alpha-ribazole + adenosylcob(III)inamide-GDP = adenosylcob(III)alamin + GMP + H(+) [RHEA:16049]
  alpha-ribazole 5'-phosphate + adenosylcob(III)inamide-GDP = adenosylcob(III)alamin 5'-phosphate + GMP + H(+) [RHEA:23560]

Not placed at a step:
Other members. Genes: cobQ (SAMN05661086_01337, A0A1I6J0Y6), cobD (SAMN05661086_01335, A0A1I6J133)

Pathway: adenosylcobalamin biosynthesis (cofactor biosynthesis) in Anaeromicropila populeti.
